# Aco001683 targets

Organism: Ananas comosus
Source: PlantRegMap
Method: promoter scan with the factor's binding motif, no further support

Genes with the motif in their promoter (1089):
Aco006158, Aco014371, Aco014480, Aco029433, Aco000882, Aco002220, Aco000309, Aco002039, Aco002050, Aco008204, Aco028201, Aco005268, Aco013298, Aco031681, Aco013974, Aco004260, Aco019429, Aco017431, Aco005105, Aco025166, Aco015377, Aco011756, Aco015383, Aco007473, Aco005848,
Aco013327, Aco023950, Aco029246, Aco003284, Aco023560, Aco005088, Aco006352, Aco016601, Aco030747, Aco004215, Aco027079, Aco014330, Aco017876, Aco019208, Aco013918, Aco007998, Aco012344, Aco024797, Aco018529, Aco008704, Aco020400, Aco024528, Aco006961, Aco000462, Aco012702,
Aco018539, Aco002489, Aco029174, Aco000298, Aco010515, Aco004331, Aco006670, Aco019206, Aco024563, Aco016870, Aco016934, Aco026591, Aco024259, Aco016177, Aco002420, Aco004324, Aco002425, Aco006606, Aco005059, Aco009568, Aco012610, Aco015668, Aco011490, Aco002092, Aco018214,
Aco003428, Aco017832, Aco018361, Aco010172, Aco008369, Aco025743, Aco021355, Aco011126, Aco008129, Aco000420, Aco016648, Aco011619, Aco001060, Aco031080, Aco015811, Aco026277, Aco020435, Aco000205, Aco022146, Aco016735, Aco004217, Aco001660, Aco016609, Aco008695, Aco005168,
Aco005989, Aco019942, Aco014431, Aco009344, Aco006083, Aco017130, Aco005371, Aco014984, Aco012128, Aco005512, Aco001682, Aco022014, Aco021627, Aco010537, Aco021190, Aco007468, Aco020770, Aco006919, Aco009349, Aco009130, Aco015060, Aco028177, Aco028410, Aco012228, Aco008736,
Aco019881, Aco006338, Aco015898, Aco024536, Aco011289, Aco010368, Aco027310, Aco020533, Aco003300, Aco010783, Aco011880, Aco002148, Aco002791, Aco022326, Aco009211, Aco016602, Aco025271, Aco016175, Aco017819, Aco005612, Aco010032, Aco029950, Aco003121, Aco002034, Aco012058,
Aco004145, Aco021353, Aco010445, Aco008965, Aco017538, Aco018043, Aco013083, Aco002516, Aco011445, Aco006145, Aco016757, Aco002983, Aco001335, Aco001940, Aco026303, Aco025035, Aco001967, Aco011922, Aco020903, Aco011159, Aco008300, Aco018200, Aco014670, Aco007996, Aco000800,
Aco001518, Aco007516, Aco017444, Aco005042, Aco007544, Aco023319, Aco021121, Aco014056, Aco007693, Aco023843, Aco022173, Aco011143, Aco008131, Aco009060, Aco006097, Aco004119, Aco012547, Aco024177, Aco030612, Aco005406, Aco022927, Aco011022, Aco009061, Aco019302, Aco014869,
Aco008862, Aco011649, Aco008903, Aco017787, Aco014847, Aco003489, Aco016422, Aco005915, Aco008880, Aco001423, Aco011725, Aco025049, Aco020403, Aco016909, Aco003133, Aco023854, Aco009329, Aco015896, Aco012327, Aco014483, Aco017109, Aco010919, Aco011026, Aco016728, Aco007150,
Aco006318, Aco016004, Aco001641, Aco001047, Aco025869, Aco014804, Aco002348, Aco009210, Aco006958, Aco030555, Aco000051, Aco025587, Aco002056, Aco015103, Aco008230, Aco000469, Aco013221, Aco014778, Aco031863, Aco007994, Aco009139, Aco007931, Aco020167, Aco006977, Aco012331,
Aco014683, Aco000611, Aco015987, Aco023278, Aco031608, Aco011638, Aco011114, Aco012896, Aco008859, Aco010619, Aco012180, Aco008408, Aco024639, Aco013329, Aco001797, Aco006840, Aco002684, Aco017054, Aco030418, Aco004683, Aco030133, Aco013713, Aco022453, Aco007323, Aco008078,
Aco024095, Aco008943, Aco026871, Aco007677, Aco027743, Aco003976, Aco005809, Aco015194, Aco013906, Aco015059, Aco004758, Aco004051, Aco012837, Aco013632, Aco003825, Aco008542, Aco029545, Aco014100, Aco006187, Aco030266, Aco015113, Aco018109, Aco001776, Aco014306, Aco018231,
Aco000731, Aco011986, Aco023523, Aco011030, Aco030596, Aco000198, Aco009553, Aco031100, Aco016237, Aco000362, Aco012676, Aco026645, Aco020445, Aco011457, Aco016813, Aco009339, Aco019817, Aco018478, Aco021983, Aco028579, Aco016298, Aco010898, Aco018938, Aco004700, Aco006178,
Aco010400, Aco020382, Aco016102, Aco000407, Aco019954, Aco009208, Aco014296, Aco013058, Aco003187, Aco006415, Aco000610, Aco012899, Aco013220, Aco023485, Aco004092, Aco013661, Aco003692, Aco009149, Aco012486, Aco011938, Aco010799, Aco030241, Aco013161, Aco003080, Aco012845,
Aco004494, Aco002234, Aco018356, Aco023779, Aco011978, Aco002164, Aco002499, Aco014409, Aco006389, Aco014959, Aco000697, Aco014575, Aco031725, Aco006398, Aco002143, Aco010628, Aco017937, Aco004252, Aco000956, Aco016949, Aco029799, Aco014850, Aco008332, Aco005976, Aco016176,
Aco015848, Aco003532, Aco000036, Aco005627, Aco000302, Aco016637, Aco027701, Aco009680, Aco019470, Aco025960, Aco029836, Aco016553, Aco021829, Aco012089, Aco022714, Aco019521, Aco003684, Aco012699, Aco013894, Aco008387, Aco015988, Aco022095, Aco014394, Aco010401, Aco024240,
Aco009694, Aco007409, Aco023598, Aco012868, Aco023807, Aco031758, Aco020500, Aco031464, Aco002692, Aco025516, Aco015421, Aco026255, Aco004351, Aco030627, Aco012123, Aco024054, Aco025805, Aco006921, Aco012761, Aco023641, Aco017039, Aco017962, Aco009056, Aco007427, Aco019993,
Aco008235, Aco022941, Aco001196, Aco008826, Aco015076, Aco005811, Aco001171, Aco019076, Aco014245, Aco005618, Aco029717, Aco016132, Aco001256, Aco018868, Aco023267, Aco001313, Aco020753, Aco020841, Aco009674, Aco024015, Aco007413, Aco005664, Aco030006, Aco030156, Aco014033,
Aco013587, Aco030688, Aco027750, Aco012484, Aco004410, Aco018452, Aco014832, Aco004143, Aco010312, Aco008224, Aco017525, Aco018928, Aco024645, Aco003293, Aco009837, Aco007725, Aco013442, Aco011348, Aco021081, Aco014150, Aco004806, Aco010801, Aco006920, Aco021718, Aco016264,
Aco002867, Aco012629, Aco017730, Aco004489, Aco022783, Aco013950, Aco025290, Aco009895, Aco012232, Aco009513, Aco029420, Aco020618, Aco007843, Aco018853, Aco009243, Aco006728, Aco014627, Aco003467, Aco008377, Aco029124, Aco009788, Aco013121, Aco031788, Aco014403, Aco013523,
Aco002200, Aco015540, Aco003212, Aco001168, Aco016971, Aco020149, Aco008668, Aco030866, Aco005241, Aco028342, Aco027147, Aco014019, Aco014802, Aco007102, Aco013878, Aco012731, Aco017016, Aco021816, Aco008698, Aco020380, Aco014646, Aco020158, Aco012162, Aco003885, Aco004576,
Aco030504, Aco012424, Aco020447, Aco008555, Aco020367, Aco008242, Aco029117, Aco023741, Aco004820, Aco026574, Aco015300, Aco001096, Aco017030, Aco002082, Aco018051, Aco007792, Aco000397, Aco004767, Aco016782, Aco015895, Aco024598, Aco001569, Aco022056, Aco002582, Aco020482,
Aco023034, Aco004577, Aco013328, Aco028772, Aco007378, Aco026250, Aco001606, Aco000630, Aco018865, Aco000737, Aco028685, Aco007095, Aco020625, Aco004362, Aco001649, Aco023898, Aco006654, Aco001164, Aco019744, Aco012302, Aco011743, Aco008370, Aco010673, Aco014695, Aco002385,
Aco021060, Aco006117, Aco006150, Aco011658, Aco015382, Aco002011, Aco019017, Aco008883, Aco027742, Aco011859, Aco010242, Aco011965, Aco003019, Aco018144, Aco011579, Aco016370, Aco000278, Aco019385, Aco021667, Aco002347, Aco014402, Aco031759, Aco003183, Aco012713, Aco009972,
Aco030898, Aco007574, Aco011870, Aco019680, Aco009713, Aco006967, Aco000097, Aco029830, Aco014144, Aco001421, Aco021941, Aco015797, Aco009756, Aco012382, Aco012998, Aco001307, Aco016705, Aco011254, Aco015933, Aco005838, Aco020049, Aco017468, Aco008082, Aco007685, Aco014457,
Aco019632, Aco022312, Aco015775, Aco029667, Aco028023, Aco005768, Aco017923, Aco012190, Aco014805, Aco005514, Aco019893, Aco017103, Aco021147, Aco022150, Aco011035, Aco017971, Aco014502, Aco004323, Aco010179, Aco003204, Aco004121, Aco019507, Aco025000, Aco000048, Aco024045,
Aco019306, Aco002780, Aco004783, Aco002961, Aco016423, Aco009755, Aco028875, Aco025165, Aco008238, Aco012708, Aco023603, Aco016817, Aco009762, Aco000177, Aco021653, Aco029238, Aco016846, Aco030319, Aco016509, Aco020324, Aco000402, Aco005791, Aco030858, Aco001475, Aco007013,
Aco020448, Aco013478, Aco026309, Aco003400, Aco016086, Aco008617, Aco003666, Aco013925, Aco005407, Aco000096, Aco016989, Aco014792, Aco020619, Aco022565, Aco013468, Aco025986, Aco001687, Aco025727, Aco017358, Aco006627, Aco025339, Aco010822, Aco016696, Aco020331, Aco007016,
Aco021313, Aco014727, Aco011058, Aco015379, Aco021467, Aco015134, Aco028927, Aco007187, Aco022101, Aco029510, Aco014126, Aco001328, Aco013766, Aco019060, Aco001492, Aco002246, Aco028576, Aco017770, Aco012737, Aco010338, Aco027440, Aco020344, Aco003458, Aco024027, Aco023823,
Aco016996, Aco005705, Aco007501, Aco006952, Aco001445, Aco028029, Aco001535, Aco007206, Aco011729, Aco019416, Aco027134, Aco016652, Aco014052, Aco023219, Aco022658, Aco006734, Aco005385, Aco024687, Aco007852, Aco003047, Aco012041, Aco011707, Aco002766, Aco012444, Aco006175,
Aco003107, Aco023119, Aco016025, Aco008319, Aco009799, Aco019356, Aco015313, Aco010478, Aco021390, Aco002964, Aco008345, Aco008493, Aco018035, Aco006925, Aco005696, Aco021965, Aco000425, Aco012400, Aco015274, Aco000274, Aco022300, Aco008506, Aco026726, Aco005824, Aco008799,
Aco022483, Aco007613, Aco001348, Aco012163, Aco016984, Aco001563, Aco001695, Aco006922, Aco012339, Aco009004, Aco006034, Aco017301, Aco009561, Aco020255, Aco011815, Aco028149, Aco012206, Aco014491, Aco003926, Aco006984, Aco027904, Aco005584, Aco020620, Aco005926, Aco011614,
Aco018535, Aco019003, Aco010435, Aco015641, Aco022313, Aco011565, Aco014020, Aco009588, Aco020330, Aco014528, Aco021241, Aco003997, Aco009712, Aco017284, Aco013741, Aco001266, Aco012434, Aco011280, Aco014076, Aco005568, Aco023197, Aco017429, Aco023176, Aco013924, Aco006985,
Aco022094, Aco021872, Aco008446, Aco014785, Aco020509, Aco029192, Aco012768, Aco006425, Aco027808, Aco001620, Aco008743, Aco009630, Aco006885, Aco013162, Aco005674, Aco016081, Aco022549, Aco000527, Aco012584, Aco017460, Aco005152, Aco025467, Aco003130, Aco004003, Aco010304,
Aco017561, Aco027013, Aco017374, Aco010260, Aco008693, Aco017049, Aco001126, Aco002198, Aco017486, Aco017202, Aco002308, Aco021917, Aco013212, Aco015128, Aco026748, Aco013314, Aco006543, Aco021380, Aco030379, Aco012721, Aco018161, Aco023325, Aco005795, Aco001562, Aco028348,
Aco005381, Aco011946, Aco001999, Aco017307, Aco015166, Aco004868, Aco031852, Aco021529, Aco008312, Aco009965, Aco017352, Aco001215, Aco018576, Aco026974, Aco002496, Aco022855, Aco026587, Aco012064, Aco003676, Aco012502, Aco010733, Aco010800, Aco005927, Aco030822, Aco002982,
Aco002612, Aco003490, Aco014999, Aco008628, Aco012462, Aco015045, Aco017083, Aco008269, Aco012001, Aco014816, Aco023481, Aco002738, Aco021712, Aco004798, Aco023844, Aco006568, Aco031882, Aco007759, Aco006729, Aco010827, Aco011878, Aco010655, Aco003074, Aco020128, Aco004014,
Aco014863, Aco010421, Aco012590, Aco014509, Aco005244, Aco010225, Aco017274, Aco013609, Aco001777, Aco024749, Aco017474, Aco021279, Aco026288, Aco012712, Aco017661, Aco028298, Aco022160, Aco003200, Aco006622, Aco009912, Aco016329, Aco008335, Aco008231, Aco003501, Aco004732,
Aco028919, Aco002990, Aco004687, Aco013122, Aco023059, Aco030554, Aco023343, Aco009517, Aco008334, Aco004164, Aco005125, Aco014215, Aco027176, Aco010081, Aco000348, Aco013120, Aco004691, Aco022468, Aco003000, Aco031782, Aco001409, Aco015538, Aco010607, Aco019304, Aco002963,
Aco010743, Aco013680, Aco031380, Aco019044, Aco016172, Aco006062, Aco031149, Aco026996, Aco022810, Aco019396, Aco004008, Aco016552, Aco011170, Aco003031, Aco004191, Aco014973, Aco015845, Aco027018, Aco007642, Aco000707, Aco030295, Aco009250, Aco013526, Aco022698, Aco015647,
Aco008173, Aco007100, Aco019705, Aco009654, Aco004729, Aco008978, Aco022968, Aco001189, Aco008349, Aco008353, Aco020103, Aco007973, Aco024562, Aco016671, Aco013359, Aco021902, Aco011678, Aco013849, Aco000247, Aco028916, Aco003401, Aco000637, Aco000915, Aco017046, Aco019091,
Aco020582, Aco009318, Aco004127, Aco013105, Aco012689, Aco014279, Aco019240, Aco004903, Aco016635, Aco031590, Aco022856, Aco028736, Aco006976, Aco023243, Aco002343, Aco022551, Aco009436, Aco001292, Aco014205, Aco024017, Aco007588, Aco006497, Aco023946, Aco016879, Aco016189,
Aco017657, Aco000383, Aco008260, Aco029529, Aco007612, Aco020323, Aco010630, Aco019781, Aco022348, Aco006135, Aco021130, Aco024713, Aco008541, Aco020568, Aco011730, Aco004113, Aco012976, Aco015948, Aco013559, Aco006063, Aco012814, Aco027835, Aco015468, Aco008972, Aco029054,
Aco008088, Aco018490, Aco000592, Aco016504, Aco011612, Aco009774, Aco022683, Aco024796, Aco005689, Aco013205, Aco016523, Aco005591, Aco013124, Aco018755
